Organism: Anthoceros agrestis
Source: MapMan bin assignment (PLAZA 5.0)

Genes assigned to this bin (1):
- AagrBONN_evm.TU.Sc2ySwM_117.1755

MapMan bin: Protein biosynthesis > ribosome biogenesis > large ribosomal subunit (LSU) > LSU proteome > component RPL28
Identifier: 17.1.2.1.29
Parent bin: Protein biosynthesis > ribosome biogenesis > large ribosomal subunit (LSU) > LSU proteome
